Organism: Panicum virgatum
Source: PlantRegMap (part 3 of 3)

Genes with the motif in their promoter, continued:
Pavir.7KG264200 Pavir.7KG266900 Pavir.7KG273400 Pavir.7KG276200 Pavir.7KG278100 Pavir.7KG279300 Pavir.7KG280100 Pavir.7KG285700 Pavir.7KG290800 Pavir.7KG293700 Pavir.7KG294700 Pavir.7KG299800 Pavir.7KG300400 Pavir.7KG304900 Pavir.7KG305800 Pavir.7KG309200 Pavir.7KG310000 Pavir.7KG311900 Pavir.7KG315600 Pavir.7KG316400 Pavir.7KG316600 Pavir.7KG319100 Pavir.7KG319400 Pavir.7KG319900 Pavir.7KG321700
Pavir.7KG322500 Pavir.7KG323100 Pavir.7KG323600 Pavir.7KG324300 Pavir.7KG325000 Pavir.7KG326100 Pavir.7KG331500 Pavir.7KG332200 Pavir.7KG333700 Pavir.7KG340500 Pavir.7KG341200 Pavir.7KG341300 Pavir.7KG344100 Pavir.7KG345400 Pavir.7KG348800 Pavir.7KG349700 Pavir.7KG353000 Pavir.7KG353500 Pavir.7KG354000 Pavir.7KG359300 Pavir.7KG360000 Pavir.7KG361200 Pavir.7KG363100 Pavir.7KG365700 Pavir.7KG366000
Pavir.7KG367800 Pavir.7KG377900 Pavir.7KG379200 Pavir.7KG379300 Pavir.7KG381400 Pavir.7KG389000 Pavir.7KG390600 Pavir.7KG391300 Pavir.7KG399200 Pavir.7KG400400 Pavir.7KG400900 Pavir.7KG402300 Pavir.7KG403200 Pavir.7KG404200 Pavir.7KG404300 Pavir.7KG406700 Pavir.7KG407200 Pavir.7KG411200 Pavir.7KG421400 Pavir.7KG421600 Pavir.7KG423600 Pavir.7KG424000 Pavir.7KG430600 Pavir.7KG433700 Pavir.7NG000400
Pavir.7NG008600 Pavir.7NG008900 Pavir.7NG011500 Pavir.7NG015800 Pavir.7NG017100 Pavir.7NG017300 Pavir.7NG018100 Pavir.7NG018500 Pavir.7NG023900 Pavir.7NG024600 Pavir.7NG035000 Pavir.7NG036700 Pavir.7NG037300 Pavir.7NG059800 Pavir.7NG062300 Pavir.7NG077000 Pavir.7NG079800 Pavir.7NG081500 Pavir.7NG082500 Pavir.7NG083200 Pavir.7NG084800 Pavir.7NG084900 Pavir.7NG086000 Pavir.7NG086100 Pavir.7NG091100
Pavir.7NG094100 Pavir.7NG094700 Pavir.7NG098300 Pavir.7NG098400 Pavir.7NG098800 Pavir.7NG102100 Pavir.7NG103400 Pavir.7NG104200 Pavir.7NG106700 Pavir.7NG110500 Pavir.7NG110600 Pavir.7NG116200 Pavir.7NG117000 Pavir.7NG117700 Pavir.7NG121400 Pavir.7NG123900 Pavir.7NG125300 Pavir.7NG131500 Pavir.7NG133200 Pavir.7NG134800 Pavir.7NG135400 Pavir.7NG135800 Pavir.7NG137800 Pavir.7NG139500 Pavir.7NG153300
Pavir.7NG160700 Pavir.7NG161300 Pavir.7NG164800 Pavir.7NG167400 Pavir.7NG170900 Pavir.7NG172200 Pavir.7NG172300 Pavir.7NG172900 Pavir.7NG173000 Pavir.7NG174300 Pavir.7NG174600 Pavir.7NG176400 Pavir.7NG179900 Pavir.7NG181700 Pavir.7NG181900 Pavir.7NG185700 Pavir.7NG187800 Pavir.7NG194500 Pavir.7NG197300 Pavir.7NG199000 Pavir.7NG205400 Pavir.7NG206900 Pavir.7NG208100 Pavir.7NG210200 Pavir.7NG210600
Pavir.7NG212100 Pavir.7NG214100 Pavir.7NG215700 Pavir.7NG218700 Pavir.7NG220000 Pavir.7NG220500 Pavir.7NG225100 Pavir.7NG228900 Pavir.7NG238200 Pavir.7NG240100 Pavir.7NG240600 Pavir.7NG242000 Pavir.7NG253700 Pavir.7NG253800 Pavir.7NG253900 Pavir.7NG258800 Pavir.7NG259700 Pavir.7NG261600 Pavir.7NG263300 Pavir.7NG274200 Pavir.7NG292200 Pavir.7NG293100 Pavir.7NG296000 Pavir.7NG298800 Pavir.7NG300100
Pavir.7NG302800 Pavir.7NG305700 Pavir.7NG307100 Pavir.7NG308400 Pavir.7NG310000 Pavir.7NG310600 Pavir.7NG313800 Pavir.7NG315300 Pavir.7NG316200 Pavir.7NG316400 Pavir.7NG317000 Pavir.7NG317900 Pavir.7NG320300 Pavir.7NG320900 Pavir.7NG321300 Pavir.7NG323600 Pavir.7NG329800 Pavir.7NG333100 Pavir.7NG334100 Pavir.7NG335900 Pavir.7NG337200 Pavir.7NG339600 Pavir.7NG340300 Pavir.7NG340800 Pavir.7NG343600
Pavir.7NG344600 Pavir.7NG344900 Pavir.7NG349300 Pavir.7NG352600 Pavir.7NG353200 Pavir.7NG353300 Pavir.7NG370700 Pavir.7NG370800 Pavir.7NG372100 Pavir.7NG373200 Pavir.7NG374600 Pavir.7NG377100 Pavir.7NG380900 Pavir.7NG383200 Pavir.7NG385800 Pavir.7NG389100 Pavir.7NG391500 Pavir.7NG396800 Pavir.7NG397500 Pavir.7NG399200 Pavir.7NG400300 Pavir.7NG400900 Pavir.7NG405700 Pavir.7NG405800 Pavir.7NG407700
Pavir.7NG410800 Pavir.7NG412900 Pavir.7NG413300 Pavir.7NG415400 Pavir.7NG416300 Pavir.7NG417200 Pavir.7NG417300 Pavir.7NG417600 Pavir.7NG417700 Pavir.7NG418000 Pavir.7NG418300 Pavir.7NG418800 Pavir.7NG418900 Pavir.7NG419600 Pavir.7NG420900 Pavir.7NG422800 Pavir.7NG428700 Pavir.7NG430500 Pavir.7NG441000 Pavir.7NG446700 Pavir.7NG447600 Pavir.7NG447700 Pavir.7NG449300 Pavir.8KG001300 Pavir.8KG001400
Pavir.8KG004900 Pavir.8KG005000 Pavir.8KG006100 Pavir.8KG007300 Pavir.8KG008600 Pavir.8KG008800 Pavir.8KG009700 Pavir.8KG010200 Pavir.8KG010900 Pavir.8KG013400 Pavir.8KG017200 Pavir.8KG017300 Pavir.8KG017700 Pavir.8KG021000 Pavir.8KG021100 Pavir.8KG022200 Pavir.8KG023400 Pavir.8KG024100 Pavir.8KG024200 Pavir.8KG026000 Pavir.8KG033200 Pavir.8KG035200 Pavir.8KG036800 Pavir.8KG039600 Pavir.8KG041800
Pavir.8KG044500 Pavir.8KG045400 Pavir.8KG047100 Pavir.8KG048600 Pavir.8KG048800 Pavir.8KG050800 Pavir.8KG051300 Pavir.8KG054100 Pavir.8KG057100 Pavir.8KG061500 Pavir.8KG066500 Pavir.8KG068900 Pavir.8KG069400 Pavir.8KG070800 Pavir.8KG073400 Pavir.8KG074700 Pavir.8KG076200 Pavir.8KG077000 Pavir.8KG081300 Pavir.8KG086000 Pavir.8KG086100 Pavir.8KG086600 Pavir.8KG086900 Pavir.8KG088900 Pavir.8KG089000
Pavir.8KG091300 Pavir.8KG092300 Pavir.8KG096200 Pavir.8KG096500 Pavir.8KG106300 Pavir.8KG115400 Pavir.8KG120100 Pavir.8KG120900 Pavir.8KG125200 Pavir.8KG125900 Pavir.8KG126200 Pavir.8KG126500 Pavir.8KG126600 Pavir.8KG127700 Pavir.8KG128100 Pavir.8KG129500 Pavir.8KG130600 Pavir.8KG131500 Pavir.8KG132900 Pavir.8KG135400 Pavir.8KG135500 Pavir.8KG135600 Pavir.8KG136200 Pavir.8KG138800 Pavir.8KG138900
Pavir.8KG140000 Pavir.8KG140500 Pavir.8KG145400 Pavir.8KG148000 Pavir.8KG152800 Pavir.8KG157400 Pavir.8KG159700 Pavir.8KG163200 Pavir.8KG165000 Pavir.8KG165400 Pavir.8KG165900 Pavir.8KG168800 Pavir.8KG168900 Pavir.8KG170900 Pavir.8KG171000 Pavir.8KG173400 Pavir.8KG173800 Pavir.8KG174300 Pavir.8KG176400 Pavir.8KG176900 Pavir.8KG177000 Pavir.8KG177700 Pavir.8KG178300 Pavir.8KG179600 Pavir.8KG183900
Pavir.8KG184000 Pavir.8KG184500 Pavir.8KG184600 Pavir.8KG184700 Pavir.8KG185400 Pavir.8KG187000 Pavir.8KG187300 Pavir.8KG187700 Pavir.8KG187900 Pavir.8KG188700 Pavir.8KG192200 Pavir.8KG195300 Pavir.8KG195500 Pavir.8KG199000 Pavir.8KG199100 Pavir.8KG200200 Pavir.8KG201800 Pavir.8KG201900 Pavir.8KG205100 Pavir.8KG205300 Pavir.8KG207200 Pavir.8KG210100 Pavir.8KG213600 Pavir.8KG214000 Pavir.8KG216300
Pavir.8KG217900 Pavir.8KG223600 Pavir.8KG227300 Pavir.8KG227400 Pavir.8KG240500 Pavir.8KG242700 Pavir.8KG243500 Pavir.8KG244900 Pavir.8KG245300 Pavir.8KG246400 Pavir.8KG247400 Pavir.8KG249100 Pavir.8KG250400 Pavir.8KG250700 Pavir.8KG253000 Pavir.8KG255400 Pavir.8KG256300 Pavir.8KG257400 Pavir.8KG258600 Pavir.8KG259100 Pavir.8KG260700 Pavir.8KG261700 Pavir.8KG261800 Pavir.8KG268400 Pavir.8KG269000
Pavir.8KG272100 Pavir.8KG272500 Pavir.8KG275500 Pavir.8KG276200 Pavir.8KG277100 Pavir.8KG280000 Pavir.8KG288100 Pavir.8KG290900 Pavir.8KG291300 Pavir.8KG293000 Pavir.8KG293100 Pavir.8KG295300 Pavir.8KG295400 Pavir.8KG295800 Pavir.8KG296900 Pavir.8KG297900 Pavir.8KG298800 Pavir.8KG301000 Pavir.8KG301500 Pavir.8KG302600 Pavir.8KG303700 Pavir.8KG305000 Pavir.8KG305900 Pavir.8KG310600 Pavir.8KG314100
Pavir.8KG316400 Pavir.8KG320800 Pavir.8KG321800 Pavir.8KG323600 Pavir.8KG324800 Pavir.8KG325500 Pavir.8KG329100 Pavir.8KG329400 Pavir.8KG329600 Pavir.8KG337100 Pavir.8KG337700 Pavir.8KG340000 Pavir.8KG341800 Pavir.8KG342500 Pavir.8KG342900 Pavir.8KG343000 Pavir.8KG343100 Pavir.8KG348500 Pavir.8KG351200 Pavir.8KG353600 Pavir.8KG356700 Pavir.8KG356800 Pavir.8KG357600 Pavir.8KG359400 Pavir.8KG359600
Pavir.8KG361400 Pavir.8KG365000 Pavir.8KG367600 Pavir.8KG369800 Pavir.8KG371600 Pavir.8KG372800 Pavir.8KG373000 Pavir.8KG374900 Pavir.8KG383700 Pavir.8KG385200 Pavir.8KG386800 Pavir.8KG387500 Pavir.8KG387600 Pavir.8KG388400 Pavir.8KG390300 Pavir.8KG393000 Pavir.8KG393100 Pavir.8KG394600 Pavir.8KG399400 Pavir.8NG001600 Pavir.8NG001700 Pavir.8NG001800 Pavir.8NG001900 Pavir.8NG002000 Pavir.8NG002700
Pavir.8NG003400 Pavir.8NG004500 Pavir.8NG005100 Pavir.8NG005800 Pavir.8NG006000 Pavir.8NG006800 Pavir.8NG007300 Pavir.8NG008300 Pavir.8NG009100 Pavir.8NG009200 Pavir.8NG011700 Pavir.8NG011800 Pavir.8NG019900 Pavir.8NG020600 Pavir.8NG028600 Pavir.8NG031200 Pavir.8NG036500 Pavir.8NG037600 Pavir.8NG038300 Pavir.8NG040000 Pavir.8NG043400 Pavir.8NG045200 Pavir.8NG050800 Pavir.8NG062800 Pavir.8NG063800
Pavir.8NG065400 Pavir.8NG067400 Pavir.8NG068000 Pavir.8NG068800 Pavir.8NG069200 Pavir.8NG073200 Pavir.8NG074900 Pavir.8NG075500 Pavir.8NG076500 Pavir.8NG078800 Pavir.8NG080400 Pavir.8NG081100 Pavir.8NG084300 Pavir.8NG086500 Pavir.8NG086700 Pavir.8NG089200 Pavir.8NG089800 Pavir.8NG091400 Pavir.8NG095300 Pavir.8NG095600 Pavir.8NG103300 Pavir.8NG103400 Pavir.8NG109100 Pavir.8NG109600 Pavir.8NG111800
Pavir.8NG116200 Pavir.8NG121200 Pavir.8NG122200 Pavir.8NG122600 Pavir.8NG123300 Pavir.8NG123800 Pavir.8NG124000 Pavir.8NG124500 Pavir.8NG130500 Pavir.8NG131500 Pavir.8NG132700 Pavir.8NG133300 Pavir.8NG135600 Pavir.8NG140500 Pavir.8NG141100 Pavir.8NG150200 Pavir.8NG151100 Pavir.8NG151400 Pavir.8NG152800 Pavir.8NG154500 Pavir.8NG155000 Pavir.8NG155700 Pavir.8NG156300 Pavir.8NG157900 Pavir.8NG160900
Pavir.8NG161500 Pavir.8NG161600 Pavir.8NG163300 Pavir.8NG173500 Pavir.8NG176200 Pavir.8NG178600 Pavir.8NG182900 Pavir.8NG183600 Pavir.8NG189200 Pavir.8NG189300 Pavir.8NG195600 Pavir.8NG196200 Pavir.8NG198100 Pavir.8NG199800 Pavir.8NG203100 Pavir.8NG203300 Pavir.8NG204000 Pavir.8NG205900 Pavir.8NG206800 Pavir.8NG214700 Pavir.8NG215700 Pavir.8NG216800 Pavir.8NG217100 Pavir.8NG217800 Pavir.8NG224200
Pavir.8NG229200 Pavir.8NG231800 Pavir.8NG236900 Pavir.8NG245000 Pavir.8NG245200 Pavir.8NG247900 Pavir.8NG253600 Pavir.8NG256100 Pavir.8NG258100 Pavir.8NG258700 Pavir.8NG264900 Pavir.8NG270400 Pavir.8NG270500 Pavir.8NG270600 Pavir.8NG278800 Pavir.8NG280100 Pavir.8NG284300 Pavir.8NG285200 Pavir.8NG288800 Pavir.8NG291500 Pavir.8NG294000 Pavir.8NG294300 Pavir.8NG295000 Pavir.8NG297000 Pavir.8NG297300
Pavir.8NG306700 Pavir.8NG307300 Pavir.8NG307700 Pavir.8NG312100 Pavir.8NG312300 Pavir.8NG316800 Pavir.8NG317300 Pavir.8NG318400 Pavir.8NG318900 Pavir.8NG319000 Pavir.8NG319500 Pavir.8NG321000 Pavir.8NG323500 Pavir.8NG326400 Pavir.8NG328800 Pavir.8NG330100 Pavir.8NG333000 Pavir.8NG333200 Pavir.8NG341600 Pavir.8NG343500 Pavir.8NG344000 Pavir.8NG346200 Pavir.8NG349300 Pavir.8NG352200 Pavir.8NG356100
Pavir.9KG001400 Pavir.9KG004300 Pavir.9KG007100 Pavir.9KG008900 Pavir.9KG014300 Pavir.9KG014700 Pavir.9KG014900 Pavir.9KG015800 Pavir.9KG017000 Pavir.9KG021400 Pavir.9KG023500 Pavir.9KG023600 Pavir.9KG024300 Pavir.9KG025600 Pavir.9KG028500 Pavir.9KG032400 Pavir.9KG032500 Pavir.9KG032600 Pavir.9KG033600 Pavir.9KG037700 Pavir.9KG037800 Pavir.9KG040300 Pavir.9KG041100 Pavir.9KG042800 Pavir.9KG043200
Pavir.9KG048400 Pavir.9KG056800 Pavir.9KG061900 Pavir.9KG065200 Pavir.9KG065400 Pavir.9KG078000 Pavir.9KG078100 Pavir.9KG079200 Pavir.9KG080100 Pavir.9KG080200 Pavir.9KG082500 Pavir.9KG083100 Pavir.9KG084100 Pavir.9KG085300 Pavir.9KG086400 Pavir.9KG086800 Pavir.9KG095000 Pavir.9KG096300 Pavir.9KG096700 Pavir.9KG104800 Pavir.9KG106100 Pavir.9KG110000 Pavir.9KG111200 Pavir.9KG115400 Pavir.9KG115900
Pavir.9KG119300 Pavir.9KG119700 Pavir.9KG124100 Pavir.9KG126900 Pavir.9KG128600 Pavir.9KG129100 Pavir.9KG130300 Pavir.9KG132700 Pavir.9KG133200 Pavir.9KG140300 Pavir.9KG145900 Pavir.9KG147800 Pavir.9KG148400 Pavir.9KG151200 Pavir.9KG151700 Pavir.9KG155400 Pavir.9KG155500 Pavir.9KG162200 Pavir.9KG164600 Pavir.9KG166500 Pavir.9KG168800 Pavir.9KG172700 Pavir.9KG175700 Pavir.9KG177400 Pavir.9KG186000
Pavir.9KG187200 Pavir.9KG189800 Pavir.9KG192400 Pavir.9KG194300 Pavir.9KG194400 Pavir.9KG195800 Pavir.9KG195900 Pavir.9KG196700 Pavir.9KG198300 Pavir.9KG198700 Pavir.9KG199600 Pavir.9KG203800 Pavir.9KG203900 Pavir.9KG211100 Pavir.9KG212400 Pavir.9KG212600 Pavir.9KG213000 Pavir.9KG214600 Pavir.9KG214900 Pavir.9KG215200 Pavir.9KG218000 Pavir.9KG218300 Pavir.9KG218600 Pavir.9KG219300 Pavir.9KG219400
Pavir.9KG221200 Pavir.9KG221400 Pavir.9KG221600 Pavir.9KG222400 Pavir.9KG222900 Pavir.9KG224500 Pavir.9KG225900 Pavir.9KG226900 Pavir.9KG229200 Pavir.9KG232800 Pavir.9KG232900 Pavir.9KG233300 Pavir.9KG238900 Pavir.9KG239100 Pavir.9KG239900 Pavir.9KG240000 Pavir.9KG241800 Pavir.9KG242200 Pavir.9KG245900 Pavir.9KG246000 Pavir.9KG247100 Pavir.9KG247500 Pavir.9KG249500 Pavir.9KG252400 Pavir.9KG254200
Pavir.9KG257200 Pavir.9KG258200 Pavir.9KG258600 Pavir.9KG259200 Pavir.9KG260500 Pavir.9KG264700 Pavir.9KG266900 Pavir.9KG267500 Pavir.9KG268100 Pavir.9KG268300 Pavir.9KG273500 Pavir.9KG273600 Pavir.9KG273800 Pavir.9KG274200 Pavir.9KG274300 Pavir.9KG275700 Pavir.9KG278000 Pavir.9KG285100 Pavir.9KG286700 Pavir.9KG288900 Pavir.9KG289500 Pavir.9KG289900 Pavir.9KG291400 Pavir.9KG296700 Pavir.9KG297100
Pavir.9KG301500 Pavir.9KG304600 Pavir.9KG306900 Pavir.9KG311800 Pavir.9KG312100 Pavir.9KG318400 Pavir.9KG321600 Pavir.9KG323400 Pavir.9KG325900 Pavir.9KG327600 Pavir.9KG328100 Pavir.9KG329200 Pavir.9KG336000 Pavir.9KG349500 Pavir.9KG351900 Pavir.9KG352200 Pavir.9KG355900 Pavir.9KG356800 Pavir.9KG357400 Pavir.9KG360600 Pavir.9KG361000 Pavir.9KG374500 Pavir.9KG374600 Pavir.9KG379500 Pavir.9KG381000
Pavir.9KG382700 Pavir.9KG386900 Pavir.9KG387400 Pavir.9KG388000 Pavir.9KG391400 Pavir.9KG393300 Pavir.9KG395400 Pavir.9KG398400 Pavir.9KG399500 Pavir.9KG399900 Pavir.9KG402600 Pavir.9KG403600 Pavir.9KG405500 Pavir.9KG410800 Pavir.9KG414200 Pavir.9KG422000 Pavir.9KG424800 Pavir.9KG427800 Pavir.9KG430300 Pavir.9KG430400 Pavir.9KG433400 Pavir.9KG435900 Pavir.9KG436200 Pavir.9KG436700 Pavir.9KG437400
Pavir.9KG442800 Pavir.9KG446700 Pavir.9KG447600 Pavir.9KG448300 Pavir.9KG449900 Pavir.9KG450600 Pavir.9KG450900 Pavir.9KG451200 Pavir.9KG461900 Pavir.9KG465400 Pavir.9KG469000 Pavir.9KG470200 Pavir.9KG470900 Pavir.9KG482900 Pavir.9KG483800 Pavir.9KG484500 Pavir.9KG484600 Pavir.9KG492200 Pavir.9KG492800 Pavir.9KG495000 Pavir.9KG501300 Pavir.9KG503800 Pavir.9KG512100 Pavir.9KG514100 Pavir.9KG518600
Pavir.9KG518800 Pavir.9KG523500 Pavir.9KG528700 Pavir.9KG529700 Pavir.9KG530700 Pavir.9KG533400 Pavir.9KG536700 Pavir.9KG539700 Pavir.9KG544400 Pavir.9KG547000 Pavir.9KG547200 Pavir.9KG548300 Pavir.9KG550000 Pavir.9KG550800 Pavir.9KG554900 Pavir.9KG555200 Pavir.9KG555400 Pavir.9KG556800 Pavir.9KG559000 Pavir.9KG561800 Pavir.9KG563000 Pavir.9KG565400 Pavir.9KG568200 Pavir.9KG568700 Pavir.9KG568900
Pavir.9KG569300 Pavir.9KG570200 Pavir.9KG570900 Pavir.9KG577600 Pavir.9KG583300 Pavir.9KG584500 Pavir.9KG585600 Pavir.9KG586800 Pavir.9KG587100 Pavir.9KG590400 Pavir.9KG591600 Pavir.9KG595600 Pavir.9KG601900 Pavir.9KG602000 Pavir.9KG602400 Pavir.9KG604300 Pavir.9KG604700 Pavir.9KG606700 Pavir.9KG608200 Pavir.9KG609200 Pavir.9KG609300 Pavir.9KG610900 Pavir.9KG611700 Pavir.9KG612500 Pavir.9KG615000
Pavir.9KG617500 Pavir.9KG617800 Pavir.9KG620000 Pavir.9KG630200 Pavir.9KG632500 Pavir.9KG635600 Pavir.9KG636100 Pavir.9KG638500 Pavir.9KG640300 Pavir.9KG640600 Pavir.9KG641000 Pavir.9KG646200 Pavir.9KG648900 Pavir.9KG652800 Pavir.9KG653700 Pavir.9NG002000 Pavir.9NG005300 Pavir.9NG009400 Pavir.9NG010700 Pavir.9NG011500 Pavir.9NG014500 Pavir.9NG016900 Pavir.9NG017300 Pavir.9NG017600 Pavir.9NG020200
Pavir.9NG021000 Pavir.9NG021100 Pavir.9NG022800 Pavir.9NG023400 Pavir.9NG026200 Pavir.9NG028600 Pavir.9NG032300 Pavir.9NG034000 Pavir.9NG035100 Pavir.9NG035600 Pavir.9NG035800 Pavir.9NG040200 Pavir.9NG043700 Pavir.9NG044800 Pavir.9NG047400 Pavir.9NG047800 Pavir.9NG048300 Pavir.9NG058900 Pavir.9NG059700 Pavir.9NG060300 Pavir.9NG060600 Pavir.9NG061100 Pavir.9NG062500 Pavir.9NG063100 Pavir.9NG063300
Pavir.9NG063800 Pavir.9NG064500 Pavir.9NG067800 Pavir.9NG067900 Pavir.9NG069100 Pavir.9NG070100 Pavir.9NG073500 Pavir.9NG075400 Pavir.9NG076000 Pavir.9NG077100 Pavir.9NG079300 Pavir.9NG081600 Pavir.9NG083000 Pavir.9NG086700 Pavir.9NG089100 Pavir.9NG089900 Pavir.9NG094600 Pavir.9NG096600 Pavir.9NG097800 Pavir.9NG098600 Pavir.9NG103900 Pavir.9NG104400 Pavir.9NG105200 Pavir.9NG107600 Pavir.9NG108700
Pavir.9NG109100 Pavir.9NG113000 Pavir.9NG115200 Pavir.9NG117000 Pavir.9NG124200 Pavir.9NG124300 Pavir.9NG128100 Pavir.9NG131500 Pavir.9NG133600 Pavir.9NG136000 Pavir.9NG136100 Pavir.9NG141800 Pavir.9NG143400 Pavir.9NG146400 Pavir.9NG146700 Pavir.9NG146900 Pavir.9NG151000 Pavir.9NG151700 Pavir.9NG153500 Pavir.9NG158500 Pavir.9NG164100 Pavir.9NG167500 Pavir.9NG168200 Pavir.9NG172700 Pavir.9NG173000
Pavir.9NG174600 Pavir.9NG175100 Pavir.9NG181900 Pavir.9NG188200 Pavir.9NG201500 Pavir.9NG201700 Pavir.9NG202800 Pavir.9NG203000 Pavir.9NG203200 Pavir.9NG204700 Pavir.9NG205400 Pavir.9NG206000 Pavir.9NG209200 Pavir.9NG214800 Pavir.9NG216900 Pavir.9NG217900 Pavir.9NG223400 Pavir.9NG227100 Pavir.9NG231400 Pavir.9NG234800 Pavir.9NG235800 Pavir.9NG235900 Pavir.9NG238300 Pavir.9NG244000 Pavir.9NG247100
Pavir.9NG250300 Pavir.9NG252700 Pavir.9NG253500 Pavir.9NG256200 Pavir.9NG264100 Pavir.9NG264200 Pavir.9NG265800 Pavir.9NG267000 Pavir.9NG270700 Pavir.9NG272800 Pavir.9NG274100 Pavir.9NG275400 Pavir.9NG279300 Pavir.9NG281500 Pavir.9NG289500 Pavir.9NG292400 Pavir.9NG297600 Pavir.9NG298600 Pavir.9NG300500 Pavir.9NG303600 Pavir.9NG304100 Pavir.9NG305100 Pavir.9NG305800 Pavir.9NG307500 Pavir.9NG312600
Pavir.9NG313500 Pavir.9NG314000 Pavir.9NG314400 Pavir.9NG316700 Pavir.9NG317400 Pavir.9NG317600 Pavir.9NG317900 Pavir.9NG320700 Pavir.9NG328000 Pavir.9NG331000 Pavir.9NG331500 Pavir.9NG333500 Pavir.9NG333700 Pavir.9NG337500 Pavir.9NG338000 Pavir.9NG339800 Pavir.9NG340200 Pavir.9NG340500 Pavir.9NG341500 Pavir.9NG354600 Pavir.9NG355600 Pavir.9NG358100 Pavir.9NG360000 Pavir.9NG360100 Pavir.9NG361800
Pavir.9NG362200 Pavir.9NG363700 Pavir.9NG367000 Pavir.9NG368400 Pavir.9NG369700 Pavir.9NG371500 Pavir.9NG371600 Pavir.9NG373200 Pavir.9NG375700 Pavir.9NG377600 Pavir.9NG380700 Pavir.9NG387200 Pavir.9NG390000 Pavir.9NG390100 Pavir.9NG393100 Pavir.9NG393300 Pavir.9NG393900 Pavir.9NG398200 Pavir.9NG398600 Pavir.9NG404300 Pavir.9NG404700 Pavir.9NG405900 Pavir.9NG406500 Pavir.9NG408700 Pavir.9NG411200
Pavir.9NG413500 Pavir.9NG415200 Pavir.9NG415700 Pavir.9NG420200 Pavir.9NG420600 Pavir.9NG421100 Pavir.9NG421600 Pavir.9NG422100 Pavir.9NG429200 Pavir.9NG432100 Pavir.9NG432700 Pavir.9NG433700 Pavir.9NG442100 Pavir.9NG445900 Pavir.9NG446100 Pavir.9NG446700 Pavir.9NG447000 Pavir.9NG447300 Pavir.9NG459800 Pavir.9NG460100 Pavir.9NG460700 Pavir.9NG461900 Pavir.9NG462900 Pavir.9NG463200 Pavir.9NG468300
Pavir.9NG470900 Pavir.9NG472100 Pavir.9NG474700 Pavir.9NG479000 Pavir.9NG482200 Pavir.9NG485000 Pavir.9NG486400 Pavir.9NG486900 Pavir.9NG495900 Pavir.9NG496100 Pavir.9NG496700 Pavir.9NG500500 Pavir.9NG500900 Pavir.9NG502800 Pavir.9NG503200 Pavir.9NG504000 Pavir.9NG505400 Pavir.9NG507500 Pavir.9NG510700 Pavir.9NG511400 Pavir.9NG517600 Pavir.9NG521800 Pavir.9NG526200 Pavir.9NG531500 Pavir.9NG531600
Pavir.9NG534200 Pavir.9NG534300 Pavir.9NG534800 Pavir.9NG536100 Pavir.9NG537000 Pavir.9NG542600 Pavir.9NG544700 Pavir.9NG547500 Pavir.9NG547700 Pavir.9NG548400 Pavir.9NG549300 Pavir.9NG549600 Pavir.9NG552000 Pavir.9NG552500 Pavir.9NG553000 Pavir.9NG554300 Pavir.9NG555500 Pavir.9NG555600 Pavir.9NG558300 Pavir.9NG559400 Pavir.9NG559500 Pavir.9NG566300 Pavir.9NG566700 Pavir.9NG568600 Pavir.9NG573600
Pavir.9NG575100 Pavir.9NG578500 Pavir.9NG579300 Pavir.9NG583200 Pavir.9NG585000 Pavir.9NG588400 Pavir.9NG592700 Pavir.9NG593500 Pavir.9NG594900 Pavir.9NG595000 Pavir.9NG595300 Pavir.9NG595900 Pavir.9NG598200 Pavir.9NG598500 Pavir.9NG608500 Pavir.9NG611300 Pavir.9NG615900 Pavir.9NG620100 Pavir.9NG620200 Pavir.9NG620400 Pavir.9NG623600 Pavir.9NG623700 Pavir.9NG625700 Pavir.9NG628600 Pavir.9NG632000
Pavir.9NG633300 Pavir.9NG633700 Pavir.9NG636200 Pavir.9NG638100 Pavir.9NG640400 Pavir.9NG641400 Pavir.9NG642000 Pavir.9NG644000 Pavir.9NG644700 Pavir.9NG647100 Pavir.9NG647600 Pavir.9NG650100 Pavir.9NG650400 Pavir.9NG650600 Pavir.9NG654800 Pavir.9NG661000 Pavir.9NG661800 Pavir.9NG665300 Pavir.9NG666200 Pavir.9NG667000 Pavir.9NG668600 Pavir.9NG672300 Pavir.9NG674200 Pavir.9NG674400 Pavir.9NG682000
Pavir.9NG683800 Pavir.9NG687800 Pavir.9NG688600 Pavir.9NG688900 Pavir.9NG695400 Pavir.9NG696000 Pavir.9NG696100 Pavir.9NG699500 Pavir.9NG705200 Pavir.9NG708100 Pavir.9NG709000 Pavir.9NG712200 Pavir.9NG720000 Pavir.9NG722000 Pavir.9NG724300 Pavir.9NG726900 Pavir.9NG727500 Pavir.9NG727900 Pavir.9NG728000 Pavir.9NG729800 Pavir.9NG731700 Pavir.9NG733800 Pavir.9NG735100 Pavir.9NG736100 Pavir.9NG736400
Pavir.9NG741100 Pavir.9NG743800 Pavir.9NG745700 Pavir.9NG745900 Pavir.9NG752800 Pavir.9NG757200 Pavir.9NG757800 Pavir.9NG758100 Pavir.9NG758800 Pavir.9NG760400 Pavir.9NG763600 Pavir.9NG763700 Pavir.9NG767100 Pavir.9NG767600 Pavir.9NG768600 Pavir.9NG769100 Pavir.9NG769600 Pavir.9NG771100 Pavir.9NG772700 Pavir.9NG777700 Pavir.9NG780000 Pavir.9NG780700 Pavir.9NG783500 Pavir.9NG786900 Pavir.9NG788600
Pavir.9NG792300 Pavir.9NG792800 Pavir.9NG792900 Pavir.9NG793500 Pavir.9NG794300 Pavir.9NG794600 Pavir.9NG796800 Pavir.9NG798100 Pavir.9NG802600 Pavir.9NG805300 Pavir.9NG805600 Pavir.9NG809000 Pavir.9NG810100 Pavir.9NG810600 Pavir.9NG811200 Pavir.9NG813300 Pavir.9NG813800 Pavir.9NG819300 Pavir.9NG819700 Pavir.9NG821900 Pavir.9NG822400 Pavir.9NG825400 Pavir.9NG826300 Pavir.9NG827600 Pavir.9NG827700
Pavir.9NG829100 Pavir.9NG829800 Pavir.9NG830700 Pavir.9NG831500 Pavir.9NG835200 Pavir.9NG835500 Pavir.9NG836600 Pavir.9NG839900 Pavir.9NG842900 Pavir.9NG845800 Pavir.9NG846600 Pavir.9NG846800 Pavir.9NG847500 Pavir.9NG848300 Pavir.9NG851300 Pavir.9NG853800 Pavir.J003500 Pavir.J004800 Pavir.J007900 Pavir.J009500 Pavir.J010300 Pavir.J012800 Pavir.J015900 Pavir.J016600 Pavir.J018600
Pavir.J019500 Pavir.J021900 Pavir.J022000 Pavir.J023700 Pavir.J024300 Pavir.J024400 Pavir.J025400 Pavir.J026200 Pavir.J036000 Pavir.J042600 Pavir.J045000 Pavir.J046100 Pavir.J050600 Pavir.J057200 Pavir.J059200 Pavir.J059800 Pavir.J060200 Pavir.J078000 Pavir.J079000 Pavir.J080900 Pavir.J082300 Pavir.J084000 Pavir.J099800 Pavir.J101700 Pavir.J105300
Pavir.J107400 Pavir.J121800 Pavir.J122200 Pavir.J127700 Pavir.J133700 Pavir.J141700 Pavir.J143800 Pavir.J144800 Pavir.J149100 Pavir.J149600 Pavir.J153300 Pavir.J154000 Pavir.J155100 Pavir.J155600 Pavir.J157100 Pavir.J158800 Pavir.J164600 Pavir.J164700 Pavir.J167000 Pavir.J171600 Pavir.J172800 Pavir.J173800 Pavir.J175800 Pavir.J177200 Pavir.J178200
Pavir.J179400 Pavir.J182000 Pavir.J183000 Pavir.J186200 Pavir.J188200 Pavir.J193700 Pavir.J196900 Pavir.J202300 Pavir.J204100 Pavir.J206500 Pavir.J206700 Pavir.J207900 Pavir.J213400 Pavir.J213900 Pavir.J214000 Pavir.J218900 Pavir.J219800 Pavir.J220400 Pavir.J220800 Pavir.J228200 Pavir.J228900 Pavir.J229000 Pavir.J233100 Pavir.J233500 Pavir.J234500
Pavir.J236200 Pavir.J237600 Pavir.J242400 Pavir.J247300 Pavir.J251900 Pavir.J253400 Pavir.J260100 Pavir.J261200 Pavir.J264000 Pavir.J271200 Pavir.J277100 Pavir.J281900 Pavir.J287100 Pavir.J297900 Pavir.J298000 Pavir.J301500 Pavir.J306100 Pavir.J311000 Pavir.J312800 Pavir.J318600 Pavir.J320600 Pavir.J322200 Pavir.J323700 Pavir.J325500 Pavir.J327500
Pavir.J328700 Pavir.J333600 Pavir.J340400 Pavir.J344500 Pavir.J355100 Pavir.J356600 Pavir.J358500 Pavir.J358900 Pavir.J366300 Pavir.J371600 Pavir.J375800 Pavir.J376200 Pavir.J379200 Pavir.J381700 Pavir.J391800 Pavir.J395400 Pavir.J396300 Pavir.J396600 Pavir.J403200 Pavir.J403500 Pavir.J405600 Pavir.J405700 Pavir.J410300 Pavir.J410500 Pavir.J414100
Pavir.J417800 Pavir.J427600 Pavir.J430300 Pavir.J431600 Pavir.J437400 Pavir.J437700 Pavir.J443500 Pavir.J446600 Pavir.J449300 Pavir.J452400 Pavir.J454300 Pavir.J455200 Pavir.J455800 Pavir.J465000 Pavir.J466900 Pavir.J468600 Pavir.J481000 Pavir.J482200 Pavir.J483000 Pavir.J484200 Pavir.J487500 Pavir.J488500 Pavir.J490700 Pavir.J494800 Pavir.J497900
Pavir.J498800 Pavir.J500300 Pavir.J500800 Pavir.J506400 Pavir.J509400 Pavir.J509500 Pavir.J511200 Pavir.J518500 Pavir.J520400 Pavir.J522200 Pavir.J527100 Pavir.J537400 Pavir.J538700 Pavir.J539800 Pavir.J550400 Pavir.J550500 Pavir.J551400 Pavir.J551800 Pavir.J562100 Pavir.J562200 Pavir.J562900 Pavir.J567400 Pavir.J569400 Pavir.J570900 Pavir.J573300
Pavir.J573400 Pavir.J573500 Pavir.J575300 Pavir.J576700 Pavir.J578200 Pavir.J579500 Pavir.J579900 Pavir.J581300 Pavir.J581500 Pavir.J584200 Pavir.J588500 Pavir.J590900 Pavir.J591100 Pavir.J595300 Pavir.J600300 Pavir.J602400 Pavir.J610100 Pavir.J611600 Pavir.J624000 Pavir.J625600 Pavir.J628600 Pavir.J628900 Pavir.J630400 Pavir.J631500 Pavir.J646000
Pavir.J646500 Pavir.J654900 Pavir.J655900 Pavir.J656400 Pavir.J656500 Pavir.J663700 Pavir.J668100 Pavir.J680700 Pavir.J682400 Pavir.J684000 Pavir.J687000 Pavir.J691300 Pavir.J691700 Pavir.J691800 Pavir.J698400 Pavir.J699300 Pavir.J702200 Pavir.J702700 Pavir.J705800 Pavir.J723600 Pavir.J731100 Pavir.J735400 Pavir.J735500 Pavir.J735600 Pavir.J747600
Pavir.J752000 Pavir.J755000 Pavir.J758700 Pavir.J760800 Pavir.J768600 Pavir.J771100 Pavir.J787600 Pavir.J789200 Pavir.J790200

Regulon: Pavir.5NG441100 targets
